# External stimuli response > pathogen > defense mechanisms > systemic acquired resistance (SAR) > NPR1-interactive transcription factor (TGA)

Organism: Calamus simplicifolius
Source: MapMan bin assignment (PLAZA 5.0)

Genes assigned to this bin (3):
- CALSI_Maker00000971
- CALSI_Maker00005265
- CALSI_Maker00047700

Identifier: 26.9.3.1.2
Parent bin: External stimuli response > pathogen > defense mechanisms > systemic acquired resistance (SAR)
